Organism: Paenibacillus oralis. Proteins placed by automatic annotation (unreviewed entries).

Member: pyridoxal 5'-phosphate synthase (glutamine hydrolyzing) (EC 4.3.3.6). Genes: pdxS (EHV15_09280, A0A3P3TZH7)
  aldehydo-D-ribose 5-phosphate + D-glyceraldehyde 3-phosphate + L-glutamine = pyridoxal 5'-phosphate + L-glutamate + phosphate + 3 H2O + H(+) [RHEA:31507]
Member: pyridoxal 5'-phosphate synthase (glutamine hydrolyzing) (EC 4.3.3.6); glutaminase (EC 3.5.1.2). Genes: pdxT (EHV15_09285, A0A3P3TYB1)
  aldehydo-D-ribose 5-phosphate + D-glyceraldehyde 3-phosphate + L-glutamine = pyridoxal 5'-phosphate + L-glutamate + phosphate + 3 H2O + H(+) [RHEA:31507]
  L-glutamine + H2O = L-glutamate + NH4(+) [RHEA:15889]

Pathway: pyridoxal 5'-phosphate biosynthesis (cofactor biosynthesis) in Paenibacillus oralis.
